AGORA2 Anaerostipes hadrus ERR2221199: Cell wall biosynthesis
Organism: Anaerostipes hadrus ERR2221199
38 reactions and 25 genes.

- N-Acetyl-beta-D-mannosaminyl-1,4-N-acetyl-D- glucosaminyldiphosphoundecaprenol + 45 CDPglycerol ⇌ 45 CMP + 45 H+ + Prenol-45n teichoic acid in the cytosol. CDP-glycerol polyglycerophosphate glycerophosphotransferase, encoded by (ERR2221199.contigs.RAST.CDS.1084 or ERR2221199.contigs.RAST.CDS.1086) and unknown gene. MetaNetX MNXR28650.
- 45 D-alanine + 45 ATP + Prenol-45n teichoic acid → 45 AMP + 45 H2O + 45 Diphosphate + Prenol-45n teichoic acid-alanine substituted in the cytosol. D-alanine-polyphosphoribitol ligase, no gene assigned. MetaNetX MNXR28649.
- Peptidoglycan polymer (n-1 subunits) + Prenol-45n teichoic acid-alanine substituted ⇌ glycerol teichoic acid (n=45), linked, D-ala substituted + Undecaprenyl phosphate in the cytosol. Teichoic acid D-alanine substituted export, encoded by ERR2221199.contigs.RAST.CDS.1081 and unknown gene. MetaNetX MNXR28654.
- UDP-N-acetyl-alpha-D-glucosamine(2-) + Undecaprenyl phosphate → UMP + Undecaprenyl diphospho N-acetyl-glucosamine in the cytosol. UDP-N-acetylglucosamine:undecaprenylphosphate N-acetylglucosamine -1-phosphate transferase (EC 2.7.8.33), no gene assigned. MetaNetX MNXR81467.
- H2O + 30 UDP-N-acetyl-D-galactosamine(2-) + 30 UDPglucose ⇌ minor teichoic acid (acetylgalactosamine glucose phosphate, n=30) + 30 UDP + 30 UMP in the cytosol. Minor teichoic acid synthesis (n=30), encoded by ERR2221199.contigs.RAST.CDS.1078. MetaNetX MNXR84311.
- UDP-N-acetylmuramoyl-L-alanyl-gamma-D-glutamyl-L-lysyl-D-alanyl-D-alanine + Undecaprenyl phosphate → Undecaprenyl-diphospho-N-acetylmuramoyl-L-alanyl-gamma-D-glutamyl-L-lysyl-D-alanyl-D-alanine + UMP in the cytosol. phospho-N-acetylmuramoyl-pentapeptide-transferase (gamma-glutamate) (EC 2.7.8.13), encoded by ERR2221199.contigs.RAST.CDS.1653 or ERR2221199.contigs.RAST.CDS.1735. MetaNetX MNXR55822.
- Undecaprenyl-diphospho-N-acetylmuramoyl-L-alanyl-gamma-D-glutamyl-L-lysyl-D-alanyl-D-alanine + UDP-N-acetyl-alpha-D-glucosamine(2-) → H+ + Undecaprenyl-diphospho-N-acetylmuramoyl-(N-acetylglucosamine)-L-alanyl-gamma-D-glutamyl-L-lysyl-D-alanyl-D-alanine + UDP in the cytosol. UDP-N-acetylglucosamine-N-acetylmuramyl-(pentapeptide)pyrophosphoryl-undecaprenol N-acetylglucosamine transferase (EC 2.4.1.227), encoded by ERR2221199.contigs.RAST.CDS.67. MetaNetX MNXR55984.
- ATP + Ammonium + Undecaprenyl-diphospho-N-acetylmuramoyl-(N-acetylglucosamine)-L-alanyl-gamma-D-glutamyl-L-lysyl-D-alanyl-D-alanine → ADP + H+ + phosphate + Undecaprenyl-diphospho-N-acetylmuramoyl-(N-acetylglucosamine)-L-alanyl-D-isoglutaminyl-L-lysyl-D-alanyl-D-alanine in the cytosol. glutamine synthetase (uaaGgla) (EC 6.3.1.2), encoded by ERR2221199.contigs.RAST.CDS.1636. MetaNetX MNXR83020.
- Undecaprenyl phosphate + UDP-N-acetylmuramoyl-L-alanyl-D-glutamyl-meso-2,6-diaminopimeloyl-D-alanyl-D-alanine → Undecaprenyl-diphospho-N-acetylmuramoyl-L-alanyl-D-glutamyl-meso-2,6-diaminopimeloyl-D-alanyl-D-alanine + UMP in the cytosol. phospho-N-acetylmuramoyl-pentapeptide-transferase (meso-2,6-diaminopimelate) (EC 2.7.8.13), encoded by ERR2221199.contigs.RAST.CDS.1653 or ERR2221199.contigs.RAST.CDS.1735. MetaNetX MNXR4101.
- UDP-N-acetyl-alpha-D-glucosamine(2-) + Undecaprenyl-diphospho-N-acetylmuramoyl-L-alanyl-D-glutamyl-meso-2,6-diaminopimeloyl-D-alanyl-D-alanine → H+ + Undecaprenyl-diphospho-N-acetylmuramoyl-(N-acetylglucosamine)-L-ala-D-glu-meso-2,6-diaminopimeloyl-D-ala-D-ala + UDP in the cytosol. UDP-N-acetylglucosamine-N-acetylmuramyl-(pentapeptide)pyrophosphoryl-undecaprenol N-acetylglucosamine transferase (EC 2.4.1.227), encoded by ERR2221199.contigs.RAST.CDS.67. MetaNetX MNXR55985.
- ATP + Ammonium + Undecaprenyl-diphospho-N-acetylmuramoyl-(N-acetylglucosamine)-L-ala-D-glu-meso-2,6-diaminopimeloyl-D-ala-D-ala → ADP + H+ + phosphate + Undecaprenyl-diphospho-N-acetylmuramoyl-(N-acetylglucosamine)-L-alanyl-D-glutaminyl-meso-2,6-diaminopimeloyl-D-alanyl-D-alanine in the cytosol. glutamine synthetase (uaagmda) (EC 6.3.1.2), encoded by ERR2221199.contigs.RAST.CDS.1636. MetaNetX MNXR83021.
- Peptidoglycan polymer (n-1 subunits) + H+ + Undecaprenyl-diphospho-N-acetylmuramoyl-(N-acetylglucosamine)-L-ala-D-glu-meso-2,6-diaminopimeloyl-D-ala-D-ala → Peptidoglycan polymer (n subunits) + CO2 + Undecaprenyl diphosphate in the cytosol. Peptidoglycan subunit synthesis, encoded by ERR2221199.contigs.RAST.CDS.288 or ERR2221199.contigs.RAST.CDS.399. MetaNetX MNXR67415.
- H2O + Undecaprenyl diphosphate → H+ + phosphate + Undecaprenyl phosphate in the cytosol. undecaprenyl-diphosphatase (EC 3.6.1.27), encoded by ERR2221199.contigs.RAST.CDS.2427. MetaNetX MNXR55989.
- Peptidoglycan polymer (n-1 subunits) + Prenol-45n teichoic acid-glucose substituted ⇌ glycerol teichoic acid (n=45), linked, glucose substituted + Undecaprenyl phosphate in the cytosol. Teichoic acid glucose substituted export, encoded by unknown gene and ERR2221199.contigs.RAST.CDS.1081. MetaNetX MNXR28653.
- Peptidoglycan polymer (n-1 subunits) + Prenol-45n teichoic acid ⇌ glycerol teichoic acid (n=45), linked, unsubstituted + Undecaprenyl phosphate in the cytosol. Teichoic acid unsubstituted export, encoded by ERR2221199.contigs.RAST.CDS.1081 and unknown gene. MetaNetX MNXR28652.
- Prenol-45n teichoic acid + 45 UDPglucose ⇌ 45 H+ + Prenol-45n teichoic acid-glucose substituted + 45 UDP in the cytosol. Polyglycerol-phosphate alpha-glucosyltransferase, no gene assigned. MetaNetX MNXR80491.
- Acetyl-CoA + D-Glucosamine 1-phosphate → N-Acetyl-D-glucosamine 1-phosphate + CoA + H+ in the cytosol. glucosamine-1-phosphate N-acetyltransferase (EC 2.3.1.157), encoded by ERR2221199.contigs.RAST.CDS.1261 and unknown gene. MetaNetX MNXR2417.
- ATP + Ammonium + Undecaprenyl-diphospho-N-acetylmuramoyl-(N-acetylglucosamine)-L-alanyl-D-glutamyl-L-lysyl-D-alanyl-D-alanine → ADP + H+ + phosphate + Undecaprenyl-diphospho-N-acetylmuramoyl-(N-acetylglucosamine)-L-alanyl-D-glutaminyl-L-lysyl-D-alanyl-D-alanine in the cytosol. glutamine synthetase (uaaAgld) (EC 6.3.1.2), encoded by ERR2221199.contigs.RAST.CDS.1636. MetaNetX MNXR83019.
- Glycerol 3-phosphate + fa6coa,Iso-C16:0 CoA Isohexadecanoyl-CoA ⇌ 1-hexadecanoyl-sn-glycerol 3-phosphate + CoA in the cytosol. Hexadecanoyl(palmitoyl)-glycerol-3-phosphate O-acyltransferase, encoded by ERR2221199.contigs.RAST.CDS.2445 and ERR2221199.contigs.RAST.CDS.2347. MetaNetX MNXR80496.
- D-Glucosamine 1-phosphate ⇌ D-Glucosamine 6-phosphate in the cytosol. phosphoglucosamine mutase (EC 5.4.2.10), encoded by ERR2221199.contigs.RAST.CDS.31 or ERR2221199.contigs.RAST.CDS.1892 or ERR2221199.contigs.RAST.CDS.649 or ERR2221199.contigs.RAST.CDS.230 or ERR2221199.contigs.RAST.CDS.2296. MetaNetX MNXR4183.
- Glycerol 3-phosphate + Stearoyl-CoA (n-C18:0CoA) → 1-octadecanoyl-sn-glycerol 3-phosphate + CoA in the cytosol. Stearoyl-glycerol-3-phosphate O-acyltransferase, encoded by ERR2221199.contigs.RAST.CDS.2445 and ERR2221199.contigs.RAST.CDS.2347. MetaNetX MNXR92341.
- Glycerol 3-phosphate + Tetradecanoyl-CoA (n-C14:0CoA) ⇌ 1-tetradecanoyl-sn-glycerol 3-phosphate + CoA in the cytosol. Tetradecanoyl-CoA(myristoyl)-glycerol-3-phosphate O-acyltransferase, encoded by ERR2221199.contigs.RAST.CDS.2347 and ERR2221199.contigs.RAST.CDS.2445. MetaNetX MNXR28660.
- dTDP-4-dehydro-6-deoxy-alpha-D-glucose(2-) → dTDP-4-dehydro-6-deoxy-L-mannose(2-) in the cytosol. DTDP-4-Dehydrorhamnose 3, 5-Epimerase (EC 5.1.3.13), encoded by ERR2221199.contigs.RAST.CDS.370. MetaNetX MNXR74752.
- 24 CDPglycerol + Diglucosyl-1,2 dimyristoylglycerol ⇌ 24 CMP + 24 H+ + Myristoyllipoteichoic acid (n=24), linked, unsubstituted in the cytosol. myristoyl-lipoteichoic acid synthesis (n=24), linked, unsubstituted (EC 2.7.8.12), encoded by ERR2221199.contigs.RAST.CDS.1086 or ERR2221199.contigs.RAST.CDS.1084. MetaNetX MNXR28747.
- 24 CDPglycerol + Diglucosyl-1,2 dipalmitoylglycerol ⇌ 24 CMP + 24 H+ + Palmitoyllipoteichoic acid (n=24), linked, unsubstituted in the cytosol. palmitoyl-lipoteichoic acid synthesis (n=24), linked, unsubstituted (EC 2.7.8.12), encoded by ERR2221199.contigs.RAST.CDS.1084 or ERR2221199.contigs.RAST.CDS.1086. MetaNetX MNXR28746.
- 24 CDPglycerol + Diglucosyl-1,2 distearoylglycerol ⇌ 24 CMP + 24 H+ + Stearoyllipoteichoic acid (n=24), linked, unsubstituted in the cytosol. stearoyl-lipoteichoic acid synthesis (n=24), linked, unsubstituted (EC 2.7.8.12), encoded by ERR2221199.contigs.RAST.CDS.1086 or ERR2221199.contigs.RAST.CDS.1084. MetaNetX MNXR28748.
- 24 CDPglycerol + Diglucosyl-1,2 dianteisopentadecanoylglycerol ⇌ Anteisopentadecanoyllipoteichoic acid (n=24), linked, unsubstituted + 24 CMP + 24 H+ in the cytosol. anteisopentadecanoyl-lipoteichoic acid synthesis (n=24), linked, unsubstituted (EC 2.7.8.12), encoded by ERR2221199.contigs.RAST.CDS.1084 or ERR2221199.contigs.RAST.CDS.1086. MetaNetX MNXR28753.
- 24 CDPglycerol + Diglucosyl-1,2 dianteisoheptadecanoylglycerol ⇌ Anteisoheptadecanoyllipoteichoic acid (n=24), linked, unsubstituted + 24 CMP + 24 H+ in the cytosol. anteisoheptadecanoyl-lipoteichoic acid synthesis (n=24), linked, unsubstituted (EC 2.7.8.12), encoded by ERR2221199.contigs.RAST.CDS.1084 or ERR2221199.contigs.RAST.CDS.1086. MetaNetX MNXR28750.
- 24 CDPglycerol + Diglucosyl-1,2 diisotetradecanoylglycerol ⇌ 24 CMP + 24 H+ + Isotetradecanoyllipoteichoic acid (n=24), linked, unsubstituted in the cytosol. isotetradecanoyl-lipoteichoic acid synthesis (n=24), linked, unsubstituted (EC 2.7.8.12), encoded by ERR2221199.contigs.RAST.CDS.1086 or ERR2221199.contigs.RAST.CDS.1084. MetaNetX MNXR28751.
- 24 CDPglycerol + Diglucosyl-1,2 diisopentadecanoylglycerol ⇌ 24 CMP + 24 H+ + Isopentadecanoyllipoteichoic acid (n=24), linked, unsubstituted in the cytosol. isopentadecanoyl-lipoteichoic acid synthesis (n=24), linked, unsubstituted (EC 2.7.8.12), encoded by ERR2221199.contigs.RAST.CDS.1086 or ERR2221199.contigs.RAST.CDS.1084. MetaNetX MNXR28752.
- 24 CDPglycerol + Diglucosyl-1,2 diisohexadecanoylglycerol ⇌ 24 CMP + 24 H+ + Isohexadecanoyllipoteichoic acid (n=24), linked, unsubstituted in the cytosol. isohexadecanoyl-lipoteichoic acid synthesis (n=24), linked, unsubstituted (EC 2.7.8.12), encoded by ERR2221199.contigs.RAST.CDS.1084 or ERR2221199.contigs.RAST.CDS.1086. MetaNetX MNXR28754.
- 24 CDPglycerol + Diglucosyl-1,2 diisoheptadecanoylglycerol ⇌ 24 CMP + 24 H+ + Isoheptadecanoyllipoteichoic acid (n=24), linked, unsubstituted in the cytosol. isoheptadecanoyl-lipoteichoic acid synthesis (n=24), linked, unsubstituted (EC 2.7.8.12), encoded by ERR2221199.contigs.RAST.CDS.1084 or ERR2221199.contigs.RAST.CDS.1086. MetaNetX MNXR28749.
- H+ + NADPH + UDP-N-acetyl-3-O-(1-carboxyvinyl)-D-glucosamine → NADP+ + UDP-N-acetylmuramate in the cytosol. UDP-N-acetylenolpyruvoylglucosamine reductase (EC 1.1.1.158), encoded by ERR2221199.contigs.RAST.CDS.842. MetaNetX MNXR55988.
- L-alanine + ATP + UDP-N-acetylmuramate → ADP + H+ + phosphate + UDP-N-acetylmuramoyl-L-alanine in the cytosol. UDP-N-acetylmuramoyl-L-alanine synthetase (EC 6.3.2.8), encoded by ERR2221199.contigs.RAST.CDS.516. MetaNetX MNXR55986.
- ATP + D-Glutamate + UDP-N-acetylmuramoyl-L-alanine → ADP + H+ + phosphate + UDP-N-acetylmuramoyl-L-alanyl-D-glutamate in the cytosol. UDP-N-acetylmuramoyl-L-alanyl-D-glutamate synthetase (EC 6.3.2.9), encoded by ERR2221199.contigs.RAST.CDS.1654. MetaNetX MNXR5205.
- meso-2,6-Diaminoheptanedioate + ATP + UDP-N-acetylmuramoyl-L-alanyl-D-glutamate → ADP + H+ + phosphate + UDP-N-acetylmuramoyl-L-alanyl-D-gamma-glutamyl-meso-2,6-diaminopimelate in the cytosol. UDP-N-acetylmuramoyl-L-alanyl-D-glutamyl-meso-2,6-diaminopimelate synthetase (EC 6.3.2.13), encoded by ERR2221199.contigs.RAST.CDS.2441. MetaNetX MNXR5186.
- D-Alanyl-D-alanine + ATP + UDP-N-acetylmuramoyl-L-alanyl-D-gamma-glutamyl-meso-2,6-diaminopimelate → ADP + H+ + phosphate + UDP-N-acetylmuramoyl-L-alanyl-D-glutamyl-meso-2,6-diaminopimeloyl-D-alanyl-D-alanine in the cytosol. UDP-N-acetylmuramoyl-L-alanyl-D-glutamyl-meso-2,6-diaminopimeloyl-D-alanyl-D-alanine synthetase (EC 6.3.2.15), no gene assigned. MetaNetX MNXR5251.
- Farnesyl diphosphate + 8 Isopentenyl diphosphate → 8 Diphosphate + Undecaprenyl diphosphate in the cytosol. Undecaprenyl diphosphate synthase (EC 2.5.1.31), encoded by ERR2221199.contigs.RAST.CDS.1230. MetaNetX MNXR55990.

Genes: ERR2221199.contigs.RAST.CDS.1084, ERR2221199.contigs.RAST.CDS.1086, ERR2221199.contigs.RAST.CDS.1261, ERR2221199.contigs.RAST.CDS.1636, ERR2221199.contigs.RAST.CDS.2445, ERR2221199.contigs.RAST.CDS.2347, ERR2221199.contigs.RAST.CDS.1653, ERR2221199.contigs.RAST.CDS.1735, ERR2221199.contigs.RAST.CDS.288, ERR2221199.contigs.RAST.CDS.399, ERR2221199.contigs.RAST.CDS.31, ERR2221199.contigs.RAST.CDS.1892, ERR2221199.contigs.RAST.CDS.649, ERR2221199.contigs.RAST.CDS.230, ERR2221199.contigs.RAST.CDS.2296, ERR2221199.contigs.RAST.CDS.370, ERR2221199.contigs.RAST.CDS.1078, ERR2221199.contigs.RAST.CDS.1081, ERR2221199.contigs.RAST.CDS.2441, ERR2221199.contigs.RAST.CDS.67, ERR2221199.contigs.RAST.CDS.1654, ERR2221199.contigs.RAST.CDS.516, ERR2221199.contigs.RAST.CDS.842, ERR2221199.contigs.RAST.CDS.2427, ERR2221199.contigs.RAST.CDS.1230